Gut microbiome atlas model msp_0615: Terpenoid backbone biosynthesis
Organism: unclassified Oscillospiraceae (metagenomic species pangenome msp_0615)
16 reactions.
The model file names no subsystems; reactions are grouped by the subsystem or pathway that their identifiers have in BiGG, VMH, KEGG or MetaCyc, so a group may be only a fragment of its pathway.

1. (R)-Mevalonate:NAD+ oxidoreductase (CoA-acetylating) (rxn01500), EC 1.1.1.88
   2 NAD + CoA + Mevalonic acid <=> 2 NADH + 2 H+ + HMG-CoA  (cytosol)

2. ATP:(R)-5-phosphomevalonate phosphotransferase (rxn02322), EC 2.7.4.2
   ATP + 5-phosphomevalonate <=> ADP + 5-diphosphomevalonate  (cytosol)

3. ATP:(R)-5-diphosphomevalonate carboxy-lyase (dehydrating) (rxn00829), EC 4.1.1.33
   ATP + 5-diphosphomevalonate => ADP + Phosphate + CO2 + Isopentenyldiphosphate  (cytosol)

4. Isopentenyl-diphosphate delta3-delta2-isomerase (rxn00830), EC 5.3.3.2
   Isopentenyldiphosphate <=> DMAPP  (cytosol)

5. Dimethylallyl-diphosphate:isopentenyl-diphosphate (rxn01213), EC 2.5.1.1, 2.5.1.10, 2.5.1.29
   Isopentenyldiphosphate + DMAPP => PPi + Geranyldiphosphate  (cytosol)

6. Geranyl-diphosphate:isopentenyl-diphosphate geranyltrans-transferase (rxn01466), EC 2.5.1.1, 2.5.1.10, 2.5.1.29
   Isopentenyldiphosphate + Geranyldiphosphate => PPi + Farnesyldiphosphate  (cytosol)

7. trans,trans-Farnesyl-diphosphate:isopentenyl-diphosphate (rxn01486), EC 2.5.1.29
   Isopentenyldiphosphate + Farnesyldiphosphate => PPi + Geranylgeranyl diphosphate  (cytosol)

8. decaprenyl synthase (rxn10785), EC 2.5.1.91
   7 Isopentenyldiphosphate + Farnesyldiphosphate => 7 PPi + all trans Decaprenyl diphosphate  (cytosol)

9. di-trans,poly-cis-Decaprenyl-diphosphate:isopentenyl-diphosphate (rxn04308), EC 2.5.1.31
   7 Isopentenyldiphosphate + trans,trans,cis-Geranylgeranyl diphosphate => 7 PPi + Bactoprenyl diphosphate  (cytosol)

10. CTP: 2-C-Methyl-D-erythritol 4-phosphate cytidylyltransferase (rxn03907), EC 2.7.7.60
   CTP + 2-C-methyl-D-erythritol4-phosphate <=> PPi + 4--cytidine5-diphospho-2-C-methyl-D-erythritol  (cytosol)

11. ATP: 4-(Cytidine 5'-diphospho)-2-C-methyl-D-erythritol (rxn03908), EC 2.7.1.148
   ATP + 4--cytidine5-diphospho-2-C-methyl-D-erythritol <=> ADP + 2-phospho-4--cytidine5-diphospho-2-C-methyl-D-erythritol  (cytosol)

12. 2-Phospho-4-(cytidine 5'-diphospho)-2-C-methyl-D-erythritol (rxn03910), EC 4.6.1.12
   CMP + 2-C-methyl-D-erythritol2-4-cyclodiphosphate => 2-phospho-4--cytidine5-diphospho-2-C-methyl-D-erythritol  (cytosol)

13. 1-Deoxy-D-xylulose-5-phosphate isomeroreductase (rxn03958), EC 1.1.1.267
   NADP + 2-C-methyl-D-erythritol4-phosphate <=> NADPH + H+ + 1-deoxy-D-xylulose5-phosphate  (cytosol)

14. (E)-4-hydroxy-3-methylbut-2-en-1-yl-diphosphate:oxidized ferredoxinoxidoreductase (hydrating) (rxn14070), EC 1.17.7.1
   2-C-methyl-D-erythritol2-4-cyclodiphosphate + 2 Reducedferredoxin <=> H2O + 1-Hydroxy-2-methyl-2-butenyl 4-diphosphate + 2 Oxidizedferredoxin  (cytosol)

15. isopentenyl-diphosphate:NAD(P)+ oxidoreductase (rxn04113), EC 1.17.1.2
   NADPH + H+ + 1-Hydroxy-2-methyl-2-butenyl 4-diphosphate => H2O + NADP + Isopentenyldiphosphate  (cytosol)

16. 1-hydroxy-2-methyl-2-(E)-butenyl 4-diphosphate reductase (dmpp) (rxn08352), EC 1.17.1.2
   NADH + H+ + 1-Hydroxy-2-methyl-2-butenyl 4-diphosphate => H2O + NAD + DMAPP  (cytosol)